# Antigen processing and presentation - Mandrillus leucophaeus (drill)
KEGG pathway mleu04612
Organism: Mandrillus leucophaeus (drill) (Eukaryotes > Animals > Mammals > Primates)
Genes are placed on KEGG's reference pathway by orthology. The organism may not use every step.
Class: Organismal Systems > Immune system

Interactions and regulation (reference wiring, genes placed by orthology):
  IFNG activates PSME1/PSME2/PSME3.
  TNF activates PSME1/PSME2/PSME3.
  TAPBP binds 105533269 [MHC1] group (105533269 [MHC1], 105533649 [MHC1], 105533654 [MHC1], 105535298 [MHC1], 105536048 [MHC1], 105540194 [MHC1], 105541160 [MHC1], 105550871 [MHC1], 105550892 [MHC1], 105553110 [MHC1], 105554853 [MHC1]) and TAP1/TAP2.
  105533269 [MHC1] group changes state to 105533269 [MHC1] group.
  105533269 [MHC1] group activates 105533563 [TRBV] group (105533563 [TRBV], 105546604 [TRBV], 105546662 [TRBV], 105546668 [TRBV]) and KLRD1 group (KLRD1, KLRC1, KIR2DL4, 105542010 [KLRC2_3], 105542011 [KLRC2_3], 105551601 [KIR3DL], 105551607 [KIR3DL], 105551609 [KIR3DL], 105551610 [KIR3DL], 105551611 [KIR3DL], 105551614 [KIR3DL], 105551666 [KIR3DL], 105551671 [KIR3DL]).
  CD8A/CD8B binds 105533269 [MHC1] group.
  LGMN activates CD74.
  CD74 changes state to CD74.
  CTSB group (CTSB, CTSS, 105534459 [CTSL], 105535951 [CTSL], 105535952 [CTSL]) activates CD74.
  105531108 [MHC2] group (105531108 [MHC2], 105531110 [MHC2], 105531112 [MHC2], 105531113 [MHC2], 105531120 [MHC2], 105531121 [MHC2], 105536146 [MHC2], 105536147 [MHC2], 105536148 [MHC2], 105536618 [MHC2], 105537163 [MHC2], 105537709 [MHC2], 105537711 [MHC2], 105537712 [MHC2], 105540228 [MHC2], 105540229 [MHC2], 105540230 [MHC2], 105540670 [MHC2], 105553177 [MHC2]) activates CD74.
  CD4 binds 105531108 [MHC2] group.
  105531108 [MHC2] group activates 105533563 [TRBV] group.
  CIITA activates RFX5/RFXANK/RFXAP, CREB1 and NFYA/NFYB/NFYC.
  105531108 [MHC2] group changes state to 105531108 [MHC2] group.

Genes:
  CTSB (105532586): cathepsin B [K01363; EC 3.4.22.1]
  105534459: LOW QUALITY PROTEIN: putative cathepsin L-like protein 6 [K01365; EC 3.4.22.15]
  105535951: LOW QUALITY PROTEIN: putative inactive cathepsin L-like protein CTSL3P [K01365; EC 3.4.22.15]
  105535952: cathepsin L1 isoform X1 [K01365; EC 3.4.22.15]
  CTSS (105534752): cathepsin S isoform X1 [K01368; EC 3.4.22.27]
  LGMN (105547952): legumain [K01369; EC 3.4.22.34]
  TNF (105554159): tumor necrosis factor [K03156]
  HSPA8 (105528281): heat shock cognate 71 kDa protein isoform X1 [K03283]
  105535402: heat shock cognate 71 kDa protein-like isoform X1 [K03283]
  HSPA6 (105551009): LOW QUALITY PROTEIN: heat shock 70 kDa protein 6 [K03283]
  105554185: heat shock 70 kDa protein 1 isoform X1 [K03283]
  HSPA1L (105554187): heat shock 70 kDa protein 1-like [K03283]
  105554680: LOW QUALITY PROTEIN: heat shock cognate 71 kDa protein-like [K03283]
  HSP90AB1 (105544357): heat shock protein HSP 90-beta isoform X1 [K04079]
  HSP90AA1 (105547864): heat shock protein HSP 90-alpha [K04079]
  IFNG (105537103): interferon gamma [K04687]
  TAP1 (105531118): LOW QUALITY PROTEIN: antigen peptide transporter 1 [K05653; EC 7.4.2.14]
  TAP2 (105531116): antigen peptide transporter 2 [K05654; EC 7.4.2.14]
  CREB1 (105549382): cyclic AMP-responsive element-binding protein 1 isoform X1 [K05870]
  CD4 (105541800): T-cell surface glycoprotein CD4 isoform X1 [K06454]
  CD8A (105533341): T-cell surface glycoprotein CD8 alpha chain isoform X1 [K06458]
  CD8B (105533340): T-cell surface glycoprotein CD8 beta chain isoform X1 [K06459]
  CD74 (105543426): HLA class II histocompatibility antigen gamma chain isoform X1 [K06505]
  KLRD1 (105542007): natural killer cells antigen CD94 isoform X1 [K06516]
  KLRC1 (105542009): NKG2-A/NKG2-B type II integral membrane protein isoform X1 [K06541]
  PSME1 (105532753): proteasome activator subunit 1 (PA28 alpha) [K06696]
  PSME2 (105532716): proteasome activator subunit 2 (PA28 beta) [K06697]
  PSME3 (105552940): proteasome activator complex subunit 3 isoform X1 [K06698]
  105533269: class I histocompatibility antigen, Gogo-OKO alpha chain [K06751]
  105533649: LOW QUALITY PROTEIN: HLA class I histocompatibility antigen, A-30 alpha chain-like [K06751]
  105533654: LOW QUALITY PROTEIN: HLA class I histocompatibility antigen, A-30 alpha chain-like [K06751]
  105535298: mamu class I histocompatibility antigen, alpha chain F isoform X1 [K06751]
  105536048: HLA class I histocompatibility antigen, B-14 alpha chain isoform X1 [K06751]
  105540194: LOW QUALITY PROTEIN: HLA class I histocompatibility antigen, B-67 alpha chain-like [K06751]
  105541160: LOW QUALITY PROTEIN: HLA class I histocompatibility antigen, A-11 alpha chain-like [K06751]
  105550871: HLA class I histocompatibility antigen, B-14 alpha chain-like [K06751]
  105550892: LOW QUALITY PROTEIN: uncharacterized protein LOC105550892 [K06751]
  105553110: LOW QUALITY PROTEIN: patr class I histocompatibility antigen, alpha chain E [K06751]
  105554853: patr class I histocompatibility antigen, A-126 alpha chain-like isoform X1 [K06751]
  105531108: HLA class II histocompatibility antigen, DP alpha 1 chain [K06752]
  105531110: HLA class II histocompatibility antigen, DO alpha chain isoform X1 [K06752]
  105531112: HLA class II histocompatibility antigen, DM beta chain isoform X1 [K06752]
  105531113: HLA class II histocompatibility antigen, DM alpha chain isoform X1 [K06752]
  105531120: HLA class II histocompatibility antigen, DO beta chain [K06752]
  105531121: HLA class II histocompatibility antigen, DP alpha 1 chain-like [K06752]
  105536146: HLA class II histocompatibility antigen, DRB1-15 beta chain isoform X1 [K06752]
  105536147: HLA class II histocompatibility antigen, DRB1-4 beta chain-like [K06752]
  105536148: HLA class II histocompatibility antigen, DR beta 3 chain-like [K06752]
  105536618: mamu class II histocompatibility antigen, DR alpha chain isoform X1 [K06752]
  105537163: HLA class II histocompatibility antigen, DP beta 1 chain-like [K06752]
  105537709: HLA class II histocompatibility antigen, DQ alpha 2 chain [K06752]
  105537711: HLA class II histocompatibility antigen, DRB1-1 beta chain isoform X1 [K06752]
  105537712: HLA class II histocompatibility antigen, DQ beta 1 chain-like [K06752]
  105540228: HLA class II histocompatibility antigen, DP beta 1 chain isoform X1 [K06752]
  105540229: HLA class II histocompatibility antigen, DP alpha 1 chain-like [K06752]
  105540230: LOW QUALITY PROTEIN: RLA class II histocompatibility antigen, DP alpha-1 chain-like [K06752]
  105540670: HLA class II histocompatibility antigen, DQ beta 1 chain isoform X1 [K06752]
  105553177: HLA class II histocompatibility antigen, DQ alpha 1 chain isoform X1 [K06752]
  105551601: putative killer cell immunoglobulin-like receptor-like protein KIR3DX1 [K07980]
  105551607: LOW QUALITY PROTEIN: killer cell immunoglobulin-like receptor 2DL3 [K07980]
  105551609: LOW QUALITY PROTEIN: killer cell immunoglobulin-like receptor 3DL3 [K07980]
  105551610: LOW QUALITY PROTEIN: killer cell immunoglobulin-like receptor 3DL2 [K07980]
  105551611: killer cell immunoglobulin-like receptor 3DL1 isoform X1 [K07980]
  105551614: LOW QUALITY PROTEIN: killer cell immunoglobulin-like receptor 3DL2 [K07980]
  105551666: putative killer cell immunoglobulin-like receptor-like protein KIR3DX1 [K07980]
  105551671: killer cell immunoglobulin-like receptor 2DL1 [K07980]
  CANX (105537285): calnexin isoform X1 [K08054]
  B2M (105548183): beta-2-microglobulin isoform X1 [K08055]
  PDIA3 (105549349): protein disulfide-isomerase A3 [K08056; EC 5.3.4.1]
  105534939: LOW QUALITY PROTEIN: calreticulin-like [K08057]
  CALR (105550058): calreticulin [K08057]
  TAPBP (105544168): tapasin isoform X1 [K08058]
  IFI30 (105546888): interferon, gamma-inducible protein 30 [K08059]
  CIITA (105545265): MHC class II transactivator isoform X1 [K08060; EC 2.7.11.1]
  RFX5 (105534727): regulatory factor X 5 [K08061]
  RFXANK (105547236): regulatory factor X-associated ankyrin-containing protein [K08062]
  RFXAP (105548797): regulatory factor X-associated protein [K08063]
  NFYA (105544274): nuclear transcription factor Y, alpha [K08064]
  NFYB (105536208): nuclear transcription Y subunit beta [K08065]
  NFYC (105537937): nuclear transcription factor Y, gamma [K08066]
  HSPA4 (105531333): heat shock 70kDa protein 4 [K09489]
  HSPA5 (105545670): 78 kDa glucose-regulated protein [K09490; EC 5.6.1.10]
  105533563: uncharacterized protein LOC105533563 [K10785]
  105546604: uncharacterized protein LOC105546604 [K10785]
  105546662: uncharacterized protein LOC105546662 [K10785]
  105546668: uncharacterized protein LOC105546668 [K10785]
  KIR2DL4 (105551608): LOW QUALITY PROTEIN: killer cell immunoglobulin-like receptor 2DL4 [K24231]
  105542010: NKG2-C type II integral membrane protein-like [K24233]
  105542011: NKG2-F type II integral membrane protein-like [K24233]
  HSPA2 (105538445): heat shock-related 70 kDa protein 2 isoform X1 [K26598]
  TAPBPL (105541783): tapasin-related protein [K28445]
